RNA biosynthesis > RNA polymerase II-dependent transcription > transcription elongation > PAF1C transcription initiation and elongation complex > component ELF7/PAF1
Schrenkiella parvula, MapMan bin assignment (PLAZA 5.0)

Identifier: 15.3.5.1.1
Parent bin: RNA biosynthesis > RNA polymerase II-dependent transcription > transcription elongation > PAF1C transcription initiation and elongation complex

Genes assigned to this bin (1):
- Sp5g36040
